# Lipoic acid metabolism - Shewanella pealeana
KEGG pathway spl00785
Organism: Shewanella pealeana (Prokaryotes > Bacteria > other Gammaproteobacteria > Shewanella)
Genes are placed on KEGG's reference pathway by orthology. The organism may not use every step.
Class: Metabolism > Metabolism of cofactors and vitamins

Pyruvate oxidation, pyruvate => acetyl-CoA (module M00307, complete in this genome):
Step 1: Pyruvate + Thiamin diphosphate => 2-(alpha-Hydroxyethyl)thiamine diphosphate. Pyruvate + Thiamin diphosphate <=> 2-(alpha-Hydroxyethyl)thiamine diphosphate + CO2 (R00014, EC 1.2.4.1). Catalysed by pyruvate dehydrogenase E1 component: Spea_0419.
Step 2: 2-(alpha-Hydroxyethyl)thiamine diphosphate + Enzyme N6-(lipoyl)lysine <=> [Dihydrolipoyllysine-residue acetyltransferase] S-acetyldihydrolipoyllysine + Thiamin diphosphate (R03270, EC 1.2.4.1). Catalysed by pyruvate dehydrogenase E1 component: Spea_0419.
Step 3: [Dihydrolipoyllysine-residue acetyltransferase] S-acetyldihydrolipoyllysine => Acetyl-CoA + Enzyme N6-(dihydrolipoyl)lysine. Acetyl-CoA + Enzyme N6-(dihydrolipoyl)lysine <=> CoA + [Dihydrolipoyllysine-residue acetyltransferase] S-acetyldihydrolipoyllysine (R02569, EC 2.3.1.12). Catalysed by pyruvate dehydrogenase E2 component (dihydrolipoyllysine-residue acetyltransferase): Spea_0420.
Alternative to steps 1-3: Pyruvate => Acetyl-CoA. Pyruvate + CoA + NAD+ <=> Acetyl-CoA + CO2 + NADH + H+ (R00209, EC 1.2.1.104). Catalysed by pyruvate dehydrogenase E1 component: Spea_0419; dihydrolipoyl dehydrogenase: Spea_0421; pyruvate dehydrogenase E2 component (dihydrolipoyllysine-residue acetyltransferase): Spea_0420.
Step 4: Enzyme N6-(dihydrolipoyl)lysine <=> Enzyme N6-(lipoyl)lysine. Enzyme N6-(dihydrolipoyl)lysine + NAD+ <=> Enzyme N6-(lipoyl)lysine + NADH + H+ (R07618, EC 1.8.1.4). Catalysed by dihydrolipoyl dehydrogenase: Spea_0421.

Lipoic acid biosynthesis, plants and bacteria, octanoyl-ACP => dihydrolipoyl-E2/H (module M00881, complete in this genome):
Step 1: Octanoyl-[acp] => [Lipoyl-carrier protein E2]-N6-octanoyl-L-lysine. Octanoyl-[acp] + Lipoyl-carrier protein E2 <=> [Lipoyl-carrier protein E2]-N6-octanoyl-L-lysine + Acyl-carrier protein (R12427, EC 2.3.1.181). Catalysed by lipoyl(octanoyl) transferase: Spea_3155.
Step 2: [Lipoyl-carrier protein E2]-N6-octanoyl-L-lysine => Enzyme N6-(dihydrolipoyl)lysine. [Lipoyl-carrier protein E2]-N6-octanoyl-L-lysine + [Fe-S] cluster scaffold protein carrying a [4Fe-4S]2+ cluster + 2 S-Adenosyl-L-methionine + 2 Reduced [2Fe-2S] ferredoxin + 8 H+ <=> Enzyme N6-(dihydrolipoyl)lysine + [Fe-S] cluster scaffold protein + 2 Hydrogen sulfide + 4 Fe2+ + 2 L-Methionine + 2 5'-Deoxyadenosine + 2 Oxidized [2Fe-2S] ferredoxin (R12423, EC 2.8.1.8). Catalysed by lipoyl synthase: Spea_3156.
Step 3: From the substrate of step 1: Octanoyl-[acp] => [Glycine cleavage system H]-N6-octanoyl-L-lysine. Octanoyl-[acp] + Glycine cleavage system H <=> [Glycine cleavage system H]-N6-octanoyl-L-lysine + Acyl-carrier protein (R12428, EC 2.3.1.181). Catalysed by lipoyl(octanoyl) transferase: Spea_3155.
Step 4: [Glycine cleavage system H]-N6-octanoyl-L-lysine => Dihydrolipoylprotein. [Glycine cleavage system H]-N6-octanoyl-L-lysine + [Fe-S] cluster scaffold protein carrying a [4Fe-4S]2+ cluster + 2 S-Adenosyl-L-methionine + 2 Reduced [2Fe-2S] ferredoxin + 8 H+ <=> Dihydrolipoylprotein + [Fe-S] cluster scaffold protein + 2 Hydrogen sulfide + 4 Fe2+ + 2 L-Methionine + 2 5'-Deoxyadenosine + 2 Oxidized [2Fe-2S] ferredoxin (R12424, EC 2.8.1.8). Catalysed by lipoyl synthase: Spea_3156.

Glycine cleavage system (module M00621, complete in this genome):
Step 1: Glycine + Lipoylprotein <=> [Protein]-S8-aminomethyldihydrolipoyllysine + CO2 (R03425, EC 1.4.4.2). Catalysed by glycine cleavage system P protein (glycine dehydrogenase): Spea_3301.
Step 2: [Protein]-S8-aminomethyldihydrolipoyllysine + Tetrahydrofolate <=> Dihydrolipoylprotein + 5,10-Methylenetetrahydrofolate + Ammonia (R04125, EC 2.1.2.10). Catalysed by glycine cleavage system T protein (aminomethyltransferase): Spea_3303.
Step 3: Dihydrolipoylprotein <=> Lipoylprotein. Dihydrolipoylprotein + NAD+ <=> Lipoylprotein + NADH + H+ (R03815, EC 1.8.1.4). Catalysed by dihydrolipoyl dehydrogenase: Spea_0421.
Step 4: From the substrate of step 2: Glycine + Tetrahydrofolate => Ammonia + 5,10-Methylenetetrahydrofolate. Glycine + Tetrahydrofolate + NAD+ <=> 5,10-Methylenetetrahydrofolate + Ammonia + CO2 + NADH + H+ (R01221, EC 1.4.1.27). Catalysed by glycine cleavage system P protein (glycine dehydrogenase): Spea_3301; dihydrolipoyl dehydrogenase: Spea_0421; glycine cleavage system T protein (aminomethyltransferase): Spea_3303; glycine cleavage system H protein: Spea_3302.

Further reactions:
Links Enzyme N6-(dihydrolipoyl)lysine + 2-Methylpropanoyl-CoA and [Dihydrolipoyllysine-residue (2-methylpropanoyl)transferase] S-(2-methylpropanoyl)dihydrolipoyllysine. 2-Methylpropanoyl-CoA + Enzyme N6-(dihydrolipoyl)lysine <=> CoA + [Dihydrolipoyllysine-residue (2-methylpropanoyl)transferase] S-(2-methylpropanoyl)dihydrolipoyllysine (R02662, EC 2.3.1.168). Catalysed by 2-oxoisovalerate dehydrogenase E2 component (dihydrolipoyl transacylase): Spea_2244.
Links Enzyme N6-(dihydrolipoyl)lysine + (S)-2-Methylbutanoyl-CoA and [Dihydrolipoyllysine-residue (2-methylpropanoyl)transferase] S-(2-methylbutanoyl)dihydrolipoyllysine. (S)-2-Methylbutanoyl-CoA + Enzyme N6-(dihydrolipoyl)lysine <=> CoA + [Dihydrolipoyllysine-residue (2-methylpropanoyl)transferase] S-(2-methylbutanoyl)dihydrolipoyllysine (R03174, EC 2.3.1.168). Catalysed by 2-oxoisovalerate dehydrogenase E2 component (dihydrolipoyl transacylase): Spea_2244.
Links Enzyme N6-(dihydrolipoyl)lysine + 3-Methylbutanoyl-CoA and [Dihydrolipoyllysine-residue (2-methylpropanoyl)transferase] S-(3-methylbutanoyl)dihydrolipoyllysine. 3-Methylbutanoyl-CoA + Enzyme N6-(dihydrolipoyl)lysine <=> CoA + [Dihydrolipoyllysine-residue (2-methylpropanoyl)transferase] S-(3-methylbutanoyl)dihydrolipoyllysine (R04097, EC 2.3.1.168). Catalysed by 2-oxoisovalerate dehydrogenase E2 component (dihydrolipoyl transacylase): Spea_2244.
2-Oxoglutarate + Thiamin diphosphate => 3-Carboxy-1-hydroxypropyl-ThPP. 2-Oxoglutarate + Thiamin diphosphate <=> 3-Carboxy-1-hydroxypropyl-ThPP + CO2 (R00621, EC 1.2.4.2). Catalysed by 2-oxoglutarate dehydrogenase E1 component: Spea_1788.
3-Carboxy-1-hydroxypropyl-ThPP + Enzyme N6-(lipoyl)lysine <=> [Dihydrolipoyllysine-residue succinyltransferase] S-succinyldihydrolipoyllysine + Thiamin diphosphate (R03316, EC 1.2.4.2). Catalysed by 2-oxoglutarate dehydrogenase E1 component: Spea_1788.
Links Thiamin diphosphate + 3-Methyl-2-oxobutanoic acid and 2-Methyl-1-hydroxypropyl-ThPP. 3-Methyl-2-oxobutanoic acid + Thiamin diphosphate <=> 2-Methyl-1-hydroxypropyl-ThPP + CO2 (R07599, EC 1.2.4.4). Catalysed by 2-oxoisovalerate dehydrogenase E1 component subunit alpha: Spea_2246; 2-oxoisovalerate dehydrogenase E1 component subunit beta: Spea_2245.
Links 2-Methyl-1-hydroxypropyl-ThPP + Enzyme N6-(lipoyl)lysine and Thiamin diphosphate + [Dihydrolipoyllysine-residue (2-methylpropanoyl)transferase] S-(2-methylpropanoyl)dihydrolipoyllysine. 2-Methyl-1-hydroxypropyl-ThPP + Enzyme N6-(lipoyl)lysine <=> [Dihydrolipoyllysine-residue (2-methylpropanoyl)transferase] S-(2-methylpropanoyl)dihydrolipoyllysine + Thiamin diphosphate (R07600, EC 1.2.4.4). Catalysed by 2-oxoisovalerate dehydrogenase E1 component subunit alpha: Spea_2246; 2-oxoisovalerate dehydrogenase E1 component subunit beta: Spea_2245.
Links Thiamin diphosphate + 4-Methyl-2-oxopentanoate and 3-Methyl-1-hydroxybutyl-ThPP. 4-Methyl-2-oxopentanoate + Thiamin diphosphate <=> 3-Methyl-1-hydroxybutyl-ThPP + CO2 (R07601, EC 1.2.4.4). Catalysed by 2-oxoisovalerate dehydrogenase E1 component subunit alpha: Spea_2246; 2-oxoisovalerate dehydrogenase E1 component subunit beta: Spea_2245.
Links 3-Methyl-1-hydroxybutyl-ThPP + Enzyme N6-(lipoyl)lysine and Thiamin diphosphate + [Dihydrolipoyllysine-residue (2-methylpropanoyl)transferase] S-(3-methylbutanoyl)dihydrolipoyllysine. 3-Methyl-1-hydroxybutyl-ThPP + Enzyme N6-(lipoyl)lysine <=> [Dihydrolipoyllysine-residue (2-methylpropanoyl)transferase] S-(3-methylbutanoyl)dihydrolipoyllysine + Thiamin diphosphate (R07602, EC 1.2.4.4). Catalysed by 2-oxoisovalerate dehydrogenase E1 component subunit alpha: Spea_2246; 2-oxoisovalerate dehydrogenase E1 component subunit beta: Spea_2245.
Links Thiamin diphosphate + (S)-3-Methyl-2-oxopentanoic acid and 2-Methyl-1-hydroxybutyl-ThPP. (S)-3-Methyl-2-oxopentanoic acid + Thiamin diphosphate <=> 2-Methyl-1-hydroxybutyl-ThPP + CO2 (R07603, EC 1.2.4.4). Catalysed by 2-oxoisovalerate dehydrogenase E1 component subunit alpha: Spea_2246; 2-oxoisovalerate dehydrogenase E1 component subunit beta: Spea_2245.
Links 2-Methyl-1-hydroxybutyl-ThPP + Enzyme N6-(lipoyl)lysine and Thiamin diphosphate + [Dihydrolipoyllysine-residue (2-methylpropanoyl)transferase] S-(2-methylbutanoyl)dihydrolipoyllysine. 2-Methyl-1-hydroxybutyl-ThPP + Enzyme N6-(lipoyl)lysine <=> [Dihydrolipoyllysine-residue (2-methylpropanoyl)transferase] S-(2-methylbutanoyl)dihydrolipoyllysine + Thiamin diphosphate (R07604, EC 1.2.4.4). Catalysed by 2-oxoisovalerate dehydrogenase E1 component subunit alpha: Spea_2246; 2-oxoisovalerate dehydrogenase E1 component subunit beta: Spea_2245.
[Dihydrolipoyllysine-residue succinyltransferase] S-glutaryldihydrolipoyllysine => Enzyme N6-(dihydrolipoyl)lysine + Glutaryl-CoA. Glutaryl-CoA + Enzyme N6-(dihydrolipoyl)lysine <=> CoA + [Dihydrolipoyllysine-residue succinyltransferase] S-glutaryldihydrolipoyllysine (R02571, EC 2.3.1.61). Catalysed by 2-oxoglutarate dehydrogenase E2 component (dihydrolipoamide succinyltransferase): Spea_1789.
[Dihydrolipoyllysine-residue succinyltransferase] S-succinyldihydrolipoyllysine => Succinyl-CoA + Enzyme N6-(dihydrolipoyl)lysine. Succinyl-CoA + Enzyme N6-(dihydrolipoyl)lysine <=> CoA + [Dihydrolipoyllysine-residue succinyltransferase] S-succinyldihydrolipoyllysine (R02570, EC 2.3.1.61). Catalysed by 2-oxoglutarate dehydrogenase E2 component (dihydrolipoamide succinyltransferase): Spea_1789.

Modules complete in this genome:
Glycine cleavage system (M00621)
Pyruvate oxidation, pyruvate => acetyl-CoA (M00307)
Lipoic acid biosynthesis, plants and bacteria, octanoyl-ACP => dihydrolipoyl-E2/H (M00881)
